Prostaglandin biosynthesis in Varanus komodoensis

Class: Lipid metabolism. Proteins placed by automatic annotation (unreviewed entries).

Member: prostaglandin-E synthase (EC 5.3.99.3). Genes: PTGES2 (A0A8D2LT07)
  prostaglandin H2 = prostaglandin E2 [RHEA:12893]
  prostaglandin H2 = (12S)-hydroxy-(5Z,8E,10E)-heptadecatrienoate + malonaldehyde [RHEA:48644]
Member. Genes: PTGS2 (A0A8D2J6Z2)
  (9Z,12Z)-octadecadienoate + AH2 + O2 = (13S)-hydroxy-(9Z,11E)-octadecadienoate + A + H2O [RHEA:75451]
  (9Z,12Z)-octadecadienoate + AH2 + O2 = (13R)-hydroxy-(9Z,11E)-octadecadienoate + A + H2O [RHEA:75455]
  (9Z,12Z)-octadecadienoate + AH2 + O2 = (9S)-hydroxy-(10E,12Z)-octadecadienoate + A + H2O [RHEA:75459]
  (9Z,12Z)-octadecadienoate + AH2 + O2 = (9R)-hydroxy-(10E,12Z)-octadecadienoate + A + H2O [RHEA:75447]
Member. Genes: PTGS2 (A0A8D2J013)
  (9Z,12Z)-octadecadienoate + AH2 + O2 = (9S)-hydroxy-(10E,12Z)-octadecadienoate + A + H2O [RHEA:75459]
  (9Z,12Z)-octadecadienoate + AH2 + O2 = (9R)-hydroxy-(10E,12Z)-octadecadienoate + A + H2O [RHEA:75447]
  (9Z,12Z)-octadecadienoate + AH2 + O2 = (13S)-hydroxy-(9Z,11E)-octadecadienoate + A + H2O [RHEA:75451]
  (9Z,12Z)-octadecadienoate + AH2 + O2 = (13R)-hydroxy-(9Z,11E)-octadecadienoate + A + H2O [RHEA:75455]
Member. Genes: PTGS1 (A0A8D2LXN0)
  (9Z,12Z)-octadecadienoate + AH2 + O2 = (9S)-hydroxy-(10E,12Z)-octadecadienoate + A + H2O [RHEA:75459]
  (9Z,12Z)-octadecadienoate + AH2 + O2 = (13S)-hydroxy-(9Z,11E)-octadecadienoate + A + H2O [RHEA:75451]
  (9Z,12Z)-octadecadienoate + AH2 + O2 = (13R)-hydroxy-(9Z,11E)-octadecadienoate + A + H2O [RHEA:75455]
  (9Z,12Z)-octadecadienoate + AH2 + O2 = (9R)-hydroxy-(10E,12Z)-octadecadienoate + A + H2O [RHEA:75447]
